LOC104822232 targets
Tarenaya hassleriana, PlantRegMap

Product: transcription factor VOZ2
Method: promoter motif matches that lie in conserved elements or pass the FunTFBS conservation filter

Targets with a functional binding site (FunTFBS) (4):
LOC104825481, LOC104810861, LOC104812457, LOC104812661

Targets with a motif in a conserved element (66):
LOC104821146, LOC104817295, LOC104814424, LOC104822312, LOC104826752, LOC104808222, LOC104813362, LOC104803720, LOC104823909, LOC104819735, LOC104825089, LOC104812225, LOC104812486, LOC104801033, LOC104812296, LOC104818291, LOC104825007, LOC104826005, LOC104802260, LOC104811909, LOC104802131, LOC104820810, LOC104812471, LOC104806197, LOC104810867,
LOC104808223, LOC104818295, LOC104827328, LOC104800458, LOC104801295, LOC104805069, LOC104808208, LOC104800319, LOC104817396, LOC104800587, LOC104813572, LOC104803081, LOC104807720, LOC104822068, LOC104819859, LOC104826751, LOC104815877, LOC104813742, TRNAS-AGA, LOC104813369, LOC104807911, LOC104827735, LOC104818849, LOC104825865, LOC104813015,
LOC104812297, LOC104825091, LOC104825049, LOC104814734, LOC104822171, LOC104808829, LOC104809510, LOC104813014, LOC104823237, LOC104808456, LOC104812472, LOC104810860, TRNAW-CCA, LOC104806332, LOC104806682, TRNAR-CCG
